N(7)-methylguanine-tRNA biosynthesis in Streptomyces ipomoeae 91-03

Class: tRNA modification. Proteins placed by automatic annotation (unreviewed entries).

Member: tRNA (guanine(46)-N(7))-methyltransferase (EC 2.1.1.33). Genes: trmB (STRIP9103_04447, L1KVH1)
  guanosine(46) in tRNA + S-adenosyl-L-methionine = N(7)-methylguanosine(46) in tRNA + S-adenosyl-L-homocysteine [RHEA:42708]
